Purine metabolism in unclassified Erysipelotrichaceae (metagenomic species pangenome msp_0973)
Subsystem of Gut microbiome atlas model msp_0973, a genome-scale metabolic model of unclassified Erysipelotrichaceae (metagenomic species pangenome msp_0973). It holds 60 reactions.
The model file names no subsystems; reactions are grouped by the subsystem or pathway that their identifiers have in BiGG, VMH, KEGG or MetaCyc, so a group may be only a fragment of its pathway.

reaction | equation | compartment | EC | gene rule | PMID
rxn00062: ATP phosphohydrolase (protein-secreting) | H2O + ATP => ADP + Phosphate + H+ | cytosol | 3.6.1.3, 3.6.1.5, 3.6.1.8, 3.6.1.15, 3.6.3.1, 3.6.3.2, 3.6.3.3, 3.6.3.4, 3.6.3.5, 3.6.3.6, 3.6.3.7, 3.6.3.8, 3.6.3.9, 3.6.3.10, 3.6.3.11, 3.6.3.12, 3.6.3.14, 3.6.3.15, 3.6.3.16, 3.6.3.17, 3.6.3.18, 3.6.3.19, 3.6.3.20, 3.6.3.21, 3.6.3.22, 3.6.3.23, 3.6.3.24, 3.6.3.25, 3.6.3.26, 3.6.3.27, 3.6.3.28, 3.6.3.29, 3.6.3.30, 3.6.3.31, 3.6.3.32, 3.6.3.33, 3.6.3.34, 3.6.3.35, 3.6.3.36, 3.6.3.37, 3.6.3.38, 3.6.3.39, 3.6.3.40, 3.6.3.41, 3.6.3.42, 3.6.3.43, 3.6.3.44, 3.6.3.46, 3.6.3.47, 3.6.3.48, 3.6.3.49, 3.6.3.50, 3.6.3.51, 3.6.3.52, 3.6.3.53, 3.6.4.1, 3.6.4.2, 3.6.4.3, 3.6.4.4, 3.6.4.5, 3.6.4.6, 3.6.4.7, 3.6.4.8, 3.6.4.9, 3.6.4.10, 3.6.4.11, 3.6.1.- | - | -
rxn00065: ATP pyrophosphate-lyase (cyclizing) | ATP => PPi + cAMP | cytosol | 4.6.1.1 | - | -
rxn00140: Adenosine 3',5'-phosphate 5'-nucleotidohydrolase | H2O + cAMP => AMP | cytosol | 3.1.4.17 | - | -
rxn00097: ATP:AMP phosphotransferase | ATP + AMP <=> 2 ADP | cytosol | 2.7.4.3 | - | -
rxn00132: Adenosine 5'-monophosphate phosphohydrolase | H2O + AMP => Phosphate + H+ + Adenosine | cytosol | 3.1.3.5, 3.1.3.5 | - | -
rxn00927: Adenosine ribohydrolase | H2O + Adenosine <=> D-Ribose + Adenine | cytosol | 3.2.2.1, 3.2.2.7, 3.2.2.8 | - | -
rxn01226: Guanosine ribohydrolase | H2O + Guanosine <=> D-Ribose + Guanine | cytosol | 3.2.2.1, 3.2.2.8 | - | -
rxn01299: Inosine ribohydrolase | H2O + Inosine <=> D-Ribose + HYXN | cytosol | 3.2.2.1, 3.2.2.2, 3.2.2.8 | - | -
rxn01545: Xanthosine ribohydrolase | H2O + Xanthosine <=> D-Ribose + XAN | cytosol | 3.2.2.1, 3.2.2.8 | - | -
rxn01544: XMP:pyrophosphate phosphoribosyltransferase | PRPP + XAN => PPi + XMP | cytosol | 2.4.2.22, 2.4.2.8 | - | -
rxn00834: IMP:NAD+ oxidoreductase | H2O + NAD + IMP <=> NADH + H+ + XMP | cytosol | 1.1.1.205 | - | -
rxn00916: Xanthosine-5'-phosphate:ammonia ligase (AMP-forming) | ATP + NH3 + XMP <=> PPi + AMP + H+ + GMP | cytosol | 6.3.4.1, 6.3.5.2 | - | -
rxn00239: ATP:(d)GMP phosphotransferase | ATP + GMP <=> ADP + GDP | cytosol | 2.7.4.8 | - | -
rxn00913: Guanosine 5'-monophosphate phosphohydrolase | H2O + GMP => Phosphate + H+ + Guanosine | cytosol | 3.1.3.5, 3.1.3.5 | - | -
rxn01548: guanosine:orthophosphate ribosyltransferase | Phosphate + H+ + Guanosine <=> Guanine + Ribose 1-phosphate | cytosol | 2.4.2.1, 2.4.2.15 | - | -
rxn00915: GMP:pyrophosphate phosphoribosyltransferase | PRPP + Guanine => PPi + GMP | cytosol | 2.4.2.7, 2.4.2.8, 2.4.2.22 | - | -
rxn01446: Deoxyguanosine:orthophosphate ribosyltransferase | Phosphate + H+ + Deoxyguanosine <=> Guanine + deoxyribose-1-phosphate | cytosol | 2.4.2.1, 2.4.2.4 | - | -
rxn01859: Deoxyadenosine:orthophosphate ribosyltransferase | Phosphate + H+ + Deoxyadenosine <=> Adenine + deoxyribose-1-phosphate | cytosol | 2.4.2.1, 2.4.2.4 | - | -
rxn00139: AMP:pyrophosphate phosphoribosyltransferase | PRPP + Adenine => PPi + AMP | cytosol | 2.4.2.7, 2.4.2.8 | - | -
rxn00926: Adenine aminohydrolase | H2O + H+ + Adenine => NH3 + HYXN | cytosol | 3.5.4.2 | - | -
rxn00836: IMP:pyrophosphate phosphoribosyltransferase | PRPP + HYXN => PPi + IMP | cytosol | 2.4.2.8 | - | -
rxn00831: Inosine 5'-monophosphate phosphohydrolase | H2O + IMP => Phosphate + H+ + Inosine | cytosol | 3.1.3.5, 3.1.3.5 | - | -
rxn01358: inosine:orthophosphate ribosyltransferase | Phosphate + H+ + Inosine <=> HYXN + Ribose 1-phosphate | cytosol | 2.4.2.1, 2.4.2.15 | - | -
rxn01985: Deoxyinosine:orthophosphate ribosyltransferase | Phosphate + H+ + Deoxyinosine <=> HYXN + deoxyribose-1-phosphate | cytosol | 2.4.2.1, 2.4.2.4 | - | -
rxn01138: Adenosine:orthophosphate ribosyltransferase | Phosphate + H+ + Adenosine <=> Adenine + Ribose 1-phosphate | cytosol | 2.4.2.1 | - | -
rxn01649: Xanthosine:orthophosphate ribosyltransferase | Phosphate + H+ + Xanthosine <=> XAN + Ribose 1-phosphate | cytosol | 2.4.2.1 | - | -
rxn00832: IMP 1,2-hydrolase (decyclizing) | H2O + IMP <=> FAICAR | cytosol | 3.5.4.10 | - | -
rxn00838: IMP:L-aspartate ligase (GDP-forming) | GTP + L-Aspartate + IMP <=> Phosphate + GDP + 2 H+ + Adenylosuccinate | cytosol | 6.3.4.4 | - | -
rxn00800: N6-(1,2-Dicarboxyethyl)AMP AMP-lyase | Adenylosuccinate <=> AMP + Fumarate | cytosol | 4.3.2.2 | - | -
rxn03136: 1-(5'-Phosphoribosyl)-5-amino-4-(N-succinocarboxamide)-imidazole | SAICAR <=> Fumarate + AICAR | cytosol | 4.3.2.2 | - | -
rxn03137: 10-Formyltetrahydrofolate:5'-phosphoribosyl-5-amino-4- | 10-Formyltetrahydrofolate + AICAR => Tetrahydrofolate + FAICAR | cytosol | 2.1.2.3 | - | -
rxn00917: Xanthosine-5'-phosphate:L-glutamine amido-ligase (AMP-forming) | H2O + ATP + L-Glutamine + XMP => PPi + AMP + L-Glutamate + H+ + GMP | cytosol | 6.3.5.2 | - | -
rxn01961: Xanthosine 5'-phosphate phosphohydrolase | H2O + XMP => Phosphate + H+ + Xanthosine | cytosol | 3.1.3.5, 3.1.3.5 | - | -
rxn00301: Guanosine 5'-triphosphate pyrophosphohydrolase | H2O + GTP => PPi + GMP | cytosol | 3.6.1.8, 3.6.1.19 | - | -
rxn00303: ATP:GTP 3'-pyrophosphotransferase | ATP + GTP => AMP + Guanosine 5'-triphosphate,3'-diphosphate | cytosol | 2.7.6.5 | - | -
rxn02449: Guanosine 3'-diphosphate 5'-triphosphate 5'-phosphohydrolase | H2O + Guanosine 5'-triphosphate,3'-diphosphate => Phosphate + H+ + Guanosine 3',5'-bis(diphosphate) | cytosol | 3.6.1.11, 3.6.1.40 | - | -
rxn00242: Guanosine-3',5'-bis(diphosphate) 3'-pyrophosphohydrolase | H2O + Guanosine 3',5'-bis(diphosphate) => PPi + GDP | cytosol | 3.1.7.2 | - | -
rxn00304: GTP:pyruvate O2-phosphotransferase | GDP + Phosphoenolpyruvate => Pyruvate + GTP | cytosol | 2.7.1.40 | - | -
rxn00307: GTP pyrophosphate-lyase (cyclizing) | GTP => PPi + cGMP | cytosol | 4.6.1.1, 4.6.1.2 | - | -
rxn00514: Inosine 5'-triphosphate pyrophosphohydrolase | H2O + ITP => PPi + IMP | cytosol | 3.6.1.8, 3.6.1.19 | - | -
rxn00775: ADPribose ribophosphohydrolase | H2O + ADPribose => AMP + ribose-5-phosphate | cytosol | 3.6.1.13 | - | -
rxn00790: 5-Phosphoribosylamine:pyrophosphate phosphoribosyltransferase | H2O + L-Glutamine + PRPP => PPi + L-Glutamate + 5-Phosphoribosylamine | cytosol | 2.4.2.14 | - | -
rxn02895: 5-Phospho-D-ribosylamine:glycine ligase (ADP-forming) | ATP + Glycine + 5-Phosphoribosylamine => ADP + Phosphate + H+ + GAR | cytosol | 6.3.4.13 | - | -
rxn03004: 10-Formyltetrahydrofolate:5'-phosphoribosylglycinamide | 10-Formyltetrahydrofolate + GAR => H+ + Tetrahydrofolate + N-Formyl-GAR | cytosol | 2.1.2.2 | - | -
rxn03084: 5'-Phosphoribosylformylglycinamide:L-glutamine amido-ligase | H2O + ATP + L-Glutamine + N-Formyl-GAR => ADP + Phosphate + L-Glutamate + H+ + 5'-Phosphoribosylformylglycinamidine | cytosol | 6.3.5.3 | - | -
rxn02937: 2-(Formamido)-N1-(5-phosphoribosyl)acetamidine cyclo-ligase | ATP + 5'-Phosphoribosylformylglycinamidine <=> ADP + Phosphate + H+ + AIR | cytosol | 6.3.3.1 | - | -
rxn01962: XTP pyrophosphohydrolase | H2O + XTP => PPi + XMP | cytosol | 3.6.1.19 | - | -
rxn02518: 2'-Deoxyinosine-5'-triphosphate pyrophosphohydrolase | H2O + dITP => PPi + dIMP | cytosol | 3.6.1.19 | - | -
rxn02521: 2',3'-Cyclic AMP 3'-nucleotidohydrolase | H2O + 2',3'-Cyclic AMP => 3'-AMP | cytosol | 3.1.4.16 | - | -
rxn01139: 3'-Adenosine monophosphate phosphohydrolase | H2O + 3'-AMP => Phosphate + H+ + Adenosine | cytosol | 3.1.3.6 | - | -
rxn03039: 1-(5'-Phosphoribosyl)-5-amino-4-imidazolecarboxamide:pyrophosphate | PRPP + 5-Amino-4-imidazolecarboxyamide => PPi + AICAR | cytosol | 2.4.2.7 | - | -
rxn03483: 2',3'-Cyclic GMP 3'-nucleotidohydrolase | H2O + 2',3'-Cyclic GMP => Gp | cytosol | 3.1.4.16 | - | -
rxn01549: Guanosine 3'-phosphate phosphohydrolase | H2O + Gp => Phosphate + H+ + Guanosine | cytosol | 3.1.3.6 | - | -
rxn05115: 5-carboxyamino-1-(5-phospho-D-ribosyl)imidazole carboxymutase | 5'-Phosphoribosyl-4-carboxy-5-aminoimidazole => H+ + 5-phosphoribosyl-5-carboxyaminoimidazole | cytosol | 5.4.99.18 | - | -
rxn05234: Ribonucleotide reductase: GTP | GTP + trdrd => H2O + dGTP + trdox | cytosol | 1.17.4.2 | - | -
rxn01351: 2'-Deoxyguanosine 5'-triphosphate pyrophosphohydrolase | H2O + dGTP => PPi + dGMP | cytosol | 3.6.1.19 | - | -
rxn01445: 2'-Deoxyguanosine 5'-monophosphate phosphohydrolase | H2O + dGMP => Phosphate + H+ + Deoxyguanosine | cytosol | 3.1.3.5, 3.1.3.5 | - | -
rxn01352: dGTP triphosphohydrolase | H+ + Deoxyguanosine + Triphosphate => H2O + dGTP | cytosol | 3.1.5.1 | - | -
rxn01509: ATP:(d)GMP phosphotransferase | ATP + dGMP <=> ADP + dGDP | cytosol | 2.7.4.12, 2.7.4.8 | - | -
rxn01354: dATP:pyruvate O2-phosphotransferase | Phosphoenolpyruvate + dGDP => Pyruvate + dGTP | cytosol | 2.7.1.40 | - | -